AGORA2 Enterococcus massiliensis DSM 100308: Cell wall biosynthesis
Organism: Enterococcus massiliensis DSM 100308
56 reactions and 27 genes.

reaction | equation | compartment | EC | gene rule | PMID
N-acetylmuramate 6-phosphate hydrolase | N-acetylmuramate 6-phosphate + H2O -> N-acetyl-D-glucosamine 6-phosphate(2-) + D-lactate | cytosol | 4.2.1.126 | BN1875_RS08810 | -
N-Acetyl-D-glucosamine(anhydrous)N-Acetylmuramyl-tripeptide amidase | N-Acetyl-D-glucosamine(anhydrous)N-Acetylmuramyl-tripeptide + H2O -> L-alanine-D-glutamate-meso-2,6-diaminoheptanedioate + N-Acetyl-D-glucosamine(anhydrous)N-Acetylmuramic acid | cytosol | - | BN1875_RS12000 or BN1875_RS01295 or BN1875_RS11605 | -
N-Acetyl-D-glucosamine(anhydrous)N-Acetylmuramyl-tetrapeptide amidase | N-Acetyl-D-glucosamine(anhydrous)N-Acetylmuramyl-tetrapeptide + H2O -> L-alanine-D-glutamate-meso-2,6-diaminoheptanedioate-D-alanine + N-Acetyl-D-glucosamine(anhydrous)N-Acetylmuramic acid | cytosol | - | BN1875_RS12000 or BN1875_RS01295 or BN1875_RS11605 | -
L-alanyl-gamma-glutamate epimerase | L-alanine-D-glutamate <-> L-alanine-L-glutamate | cytosol | 5.1.1.20 | BN1875_RS08510 | -
anhydrous-N-Acetylmuramyl-tripeptide amidase | 1,6-anhydrous-N-Acetylmuramyl-tripeptide + H2O -> L-alanine-D-glutamate-meso-2,6-diaminoheptanedioate + 1,6-anhydrous-N-Acetylmuramate | cytosol | - | BN1875_RS01295 or BN1875_RS11605 or BN1875_RS12000 | -
anhydrous-N-Acetylmuramyl-tetrapeptide amidase | 1,6-anhydrous-N-Acetylmuramyl-tetrapeptide + H2O -> L-alanine-D-glutamate-meso-2,6-diaminoheptanedioate-D-alanine + 1,6-anhydrous-N-Acetylmuramate | cytosol | - | BN1875_RS12000 or BN1875_RS11605 or BN1875_RS01295 | -
CDP-glycerol polyglycerophosphate glycerophosphotransferase | N-Acetyl-beta-D-mannosaminyl-1,4-N-acetyl-D- glucosaminyldiphosphoundecaprenol + 45 CDPglycerol <-> 45 CMP + 45 H+ + Prenol-45n teichoic acid | cytosol | - | BN1875_RS11580 and BN1875_RS11570 | -
D-alanine-polyphosphoribitol ligase | 45 D-alanine + 45 ATP + Prenol-45n teichoic acid -> 45 AMP + 45 H2O + 45 Diphosphate + Prenol-45n teichoic acid-alanine substituted | cytosol | - | - | -
Teichoic acid D-alanine substituted export | Peptidoglycan polymer (n-1 subunits) + Prenol-45n teichoic acid-alanine substituted <-> glycerol teichoic acid (n=45), linked, D-ala substituted + Undecaprenyl phosphate | cytosol | - | BN1875_RS11695 and BN1875_RS11700 | -
UDP-N-acetylglucosamine:undecaprenylphosphate N-acetylglucosamine -1-phosphate transferase | UDP-N-acetyl-alpha-D-glucosamine(2-) + Undecaprenyl phosphate -> UMP + Undecaprenyl diphospho N-acetyl-glucosamine | cytosol | 2.7.8.33 | BN1875_RS11090 | -
Minor teichoic acid synthesis (n=30) | H2O + 30 UDP-N-acetyl-D-galactosamine(2-) + 30 UDPglucose <-> minor teichoic acid (acetylgalactosamine glucose phosphate, n=30) + 30 UDP + 30 UMP | cytosol | - | - | -
phospho-N-acetylmuramoyl-pentapeptide-transferase (gamma-glutamate) | UDP-N-acetylmuramoyl-L-alanyl-gamma-D-glutamyl-L-lysyl-D-alanyl-D-alanine + Undecaprenyl phosphate -> Undecaprenyl-diphospho-N-acetylmuramoyl-L-alanyl-gamma-D-glutamyl-L-lysyl-D-alanyl-D-alanine + UMP | cytosol | 2.7.8.13 | BN1875_RS10995 | -
UDP-N-acetylglucosamine-N-acetylmuramyl-(pentapeptide)pyrophosphoryl-undecaprenol N-acetylglucosamine transferase | Undecaprenyl-diphospho-N-acetylmuramoyl-L-alanyl-gamma-D-glutamyl-L-lysyl-D-alanyl-D-alanine + UDP-N-acetyl-alpha-D-glucosamine(2-) -> H+ + Undecaprenyl-diphospho-N-acetylmuramoyl-(N-acetylglucosamine)-L-alanyl-gamma-D-glutamyl-L-lysyl-D-alanyl-D-alanine + UDP | cytosol | 2.4.1.227 | BN1875_RS11005 | -
glutamine synthetase (uaaGgla) | ATP + Ammonium + Undecaprenyl-diphospho-N-acetylmuramoyl-(N-acetylglucosamine)-L-alanyl-gamma-D-glutamyl-L-lysyl-D-alanyl-D-alanine -> ADP + H+ + phosphate + Undecaprenyl-diphospho-N-acetylmuramoyl-(N-acetylglucosamine)-L-alanyl-D-isoglutaminyl-L-lysyl-D-alanyl-D-alanine | cytosol | 6.3.1.2 | BN1875_RS10010 | -
phospho-N-acetylmuramoyl-pentapeptide-transferase (meso-2,6-diaminopimelate) | Undecaprenyl phosphate + UDP-N-acetylmuramoyl-L-alanyl-D-glutamyl-meso-2,6-diaminopimeloyl-D-alanyl-D-alanine -> Undecaprenyl-diphospho-N-acetylmuramoyl-L-alanyl-D-glutamyl-meso-2,6-diaminopimeloyl-D-alanyl-D-alanine + UMP | cytosol | 2.7.8.13 | BN1875_RS10995 | -
UDP-N-acetylglucosamine-N-acetylmuramyl-(pentapeptide)pyrophosphoryl-undecaprenol N-acetylglucosamine transferase | UDP-N-acetyl-alpha-D-glucosamine(2-) + Undecaprenyl-diphospho-N-acetylmuramoyl-L-alanyl-D-glutamyl-meso-2,6-diaminopimeloyl-D-alanyl-D-alanine -> H+ + Undecaprenyl-diphospho-N-acetylmuramoyl-(N-acetylglucosamine)-L-ala-D-glu-meso-2,6-diaminopimeloyl-D-ala-D-ala + UDP | cytosol | 2.4.1.227 | BN1875_RS11005 | -
glutamine synthetase (uaagmda) | ATP + Ammonium + Undecaprenyl-diphospho-N-acetylmuramoyl-(N-acetylglucosamine)-L-ala-D-glu-meso-2,6-diaminopimeloyl-D-ala-D-ala -> ADP + H+ + phosphate + Undecaprenyl-diphospho-N-acetylmuramoyl-(N-acetylglucosamine)-L-alanyl-D-glutaminyl-meso-2,6-diaminopimeloyl-D-alanyl-D-alanine | cytosol | 6.3.1.2 | BN1875_RS10010 | -
Peptidoglycan subunit synthesis | Peptidoglycan polymer (n-1 subunits) + H+ + Undecaprenyl-diphospho-N-acetylmuramoyl-(N-acetylglucosamine)-L-ala-D-glu-meso-2,6-diaminopimeloyl-D-ala-D-ala -> Peptidoglycan polymer (n subunits) + CO2 + Undecaprenyl diphosphate | cytosol | - | BN1875_RS12820 or BN1875_RS04900 or BN1875_RS11255 | -
undecaprenyl-diphosphatase | H2O + Undecaprenyl diphosphate -> H+ + phosphate + Undecaprenyl phosphate | cytosol | 3.6.1.27 | BN1875_RS00605 | -
Teichoic acid glucose substituted export | Peptidoglycan polymer (n-1 subunits) + Prenol-45n teichoic acid-glucose substituted <-> glycerol teichoic acid (n=45), linked, glucose substituted + Undecaprenyl phosphate | cytosol | - | BN1875_RS11700 and BN1875_RS11695 | -
Teichoic acid unsubstituted export | Peptidoglycan polymer (n-1 subunits) + Prenol-45n teichoic acid <-> glycerol teichoic acid (n=45), linked, unsubstituted + Undecaprenyl phosphate | cytosol | - | BN1875_RS11700 and BN1875_RS11695 | -
Polyglycerol-phosphate alpha-glucosyltransferase | Prenol-45n teichoic acid + 45 UDPglucose <-> 45 H+ + Prenol-45n teichoic acid-glucose substituted + 45 UDP | cytosol | - | - | -
glucosamine-1-phosphate N-acetyltransferase | Acetyl-CoA + D-Glucosamine 1-phosphate -> N-Acetyl-D-glucosamine 1-phosphate + CoA + H+ | cytosol | 2.3.1.157 | BN1875_RS02120 and BN1875_RS02120 | -
glutamine synthetase (uaaAgld) | ATP + Ammonium + Undecaprenyl-diphospho-N-acetylmuramoyl-(N-acetylglucosamine)-L-alanyl-D-glutamyl-L-lysyl-D-alanyl-D-alanine -> ADP + H+ + phosphate + Undecaprenyl-diphospho-N-acetylmuramoyl-(N-acetylglucosamine)-L-alanyl-D-glutaminyl-L-lysyl-D-alanyl-D-alanine | cytosol | 6.3.1.2 | BN1875_RS10010 | -
murein D,D-carboxypeptidase (murein5px4p) (periplasm) | H2O + two disacharide linked murein units, pentapeptide crosslinked tetrapeptide (A2pm->D-ala) (middle of chain) <-> D-alanine + two disacharide linked murein units, tetrapeptide corsslinked tetrapeptide (A2pm->D-ala) (middle of chain) | cytosol | - | BN1875_RS11445 or BN1875_RS13510 or BN1875_RS11995 | -
murein D,D-carboxypeptidase (murein5p4p) (periplasm) | H2O + two linked disacharide pentapeptide and tetrapeptide murein units (uncrosslinked, middle of chain) <-> D-alanine + two linked disacharide tetrapeptide murein units (uncrosslinked, middle of chain) | cytosol | - | BN1875_RS13510 or BN1875_RS11445 or BN1875_RS11995 | -
Stearoyl-lipoteichoic acid synthesis n=24 unlinked D-alanine substituted | 24 D-alanine + 24 ATP + Stearoyllipoteichoic acid (n=24), linked, unsubstituted -> 24 AMP + 24 H2O + 24 Diphosphate + Stearoyllipoteichoic acid (n=24), linked, D-alanine substituted | cytosol | - | - | -
murein D,D-endopeptidase (murein4px4p) (periplasm) | H2O + two disacharide linked murein units, tetrapeptide corsslinked tetrapeptide (A2pm->D-ala) (middle of chain) <-> two linked disacharide tetrapeptide murein units (uncrosslinked, middle of chain) | cytosol | - | BN1875_RS13510 or BN1875_RS11445 or BN1875_RS11995 | -
murein D,D-endopeptidase (murein4px4px4p) (periplasm) | H2O + three disacharide linked murein units (tetrapeptide crosslinked tetrapeptide (A2pm->D-ala) & tetrapeptide corsslinked tetrapepti... <Preview truncated at 128 characters> <-> three disacharide linked murein units (tetrapeptide crosslinked tetrapeptide (A2pm->D-ala), one uncrosslinked tetrapaptide) (mid... <Preview truncated at 128 characters> | cytosol | - | BN1875_RS11445 or BN1875_RS13510 or BN1875_RS11995 | -
phosphoglucosamine mutase | D-Glucosamine 1-phosphate <-> D-Glucosamine 6-phosphate | cytosol | 5.4.2.10 | BN1875_RS00815 | -
Stearoyl-UDP-glucosyltransferase monoglucosyl | 1,2-Diacyl-sn-glycerol (dioctadecanoyl, n-C18:0) + UDPglucose -> H+ + Monoglucosyl-1,2 distearoylglycerol + UDP | cytosol | - | - | -
Stearoyl-UDP-glucosyltransferase diglucosyl | Monoglucosyl-1,2 distearoylglycerol + UDPglucose -> Diglucosyl-1,2 distearoylglycerol + H+ + UDP | cytosol | - | - | -
stearoyl-lipoteichoic acid synthesis (n=24), linked, unsubstituted | 24 CDPglycerol + Diglucosyl-1,2 distearoylglycerol <-> 24 CMP + 24 H+ + Stearoyllipoteichoic acid (n=24), linked, unsubstituted | cytosol | 2.7.8.12 | BN1875_RS11580 | -
Stearoyl-lipoteichoic acsd synthesis n=24 linked glucose substituted | Stearoyllipoteichoic acid (n=24), linked, unsubstituted + 24 UDPglucose <-> 24 H+ + Stearoyllipoteichoic acid (n=24), linked, glucose substituted + 24 UDP | cytosol | - | - | -
stearoyl-lipoteichoic acid synthesis (n=24), linked, N-acetylglucosamine substituted | Stearoyllipoteichoic acid (n=24), linked, unsubstituted + 24 UDP-N-acetyl-alpha-D-glucosamine(2-) <-> 24 H+ + Stearoyllipoteichoic acid (n=24), linked, N-acetyl-D-glucosamine + 24 UDP | cytosol | 2.7.8.- | BN1875_RS11090 | -
myristoyl-lipoteichoic acid synthesis (n=24), linked, unsubstituted | 24 CDPglycerol + Diglucosyl-1,2 dimyristoylglycerol <-> 24 CMP + 24 H+ + Myristoyllipoteichoic acid (n=24), linked, unsubstituted | cytosol | 2.7.8.12 | BN1875_RS11580 | -
myristoyl-lipoteichoic acid synthesis (n=24), linked, N-acetylglucosamine substituted | Myristoyllipoteichoic acid (n=24), linked, unsubstituted + 24 UDP-N-acetyl-alpha-D-glucosamine(2-) <-> 24 H+ + Myristoyllipoteichoic acid (n=24), linked, N-acetyl-D-glucosamine + 24 UDP | cytosol | 2.7.8.- | BN1875_RS11090 | -
palmitoyl-lipoteichoic acid synthesis (n=24), linked, unsubstituted | 24 CDPglycerol + Diglucosyl-1,2 dipalmitoylglycerol <-> 24 CMP + 24 H+ + Palmitoyllipoteichoic acid (n=24), linked, unsubstituted | cytosol | 2.7.8.12 | BN1875_RS11580 | -
palmitoyl-lipoteichoic acid synthesis (n=24), linked, N-acetylglucosamine substituted | Palmitoyllipoteichoic acid (n=24), linked, unsubstituted + 24 UDP-N-acetyl-alpha-D-glucosamine(2-) <-> 24 H+ + Palmitoyllipoteichoic acid (n=24), linked, N-acetyl-D-glucosamine + 24 UDP | cytosol | 2.7.8.- | BN1875_RS11090 | -
anteisopentadecanoyl-lipoteichoic acid synthesis (n=24), linked, unsubstituted | 24 CDPglycerol + Diglucosyl-1,2 dianteisopentadecanoylglycerol <-> Anteisopentadecanoyllipoteichoic acid (n=24), linked, unsubstituted + 24 CMP + 24 H+ | cytosol | 2.7.8.12 | BN1875_RS11580 | -
anteisopentadecanoyl-lipoteichoic acid synthesis (n=24), linked, N-acetylglucosamine substituted | Anteisopentadecanoyllipoteichoic acid (n=24), linked, unsubstituted + 24 UDP-N-acetyl-alpha-D-glucosamine(2-) <-> Anteisopentadecanoyllipoteichoic acid (n=24), linked, N-acetyl-D-glucosamine + 24 H+ + 24 UDP | cytosol | 2.7.8.- | BN1875_RS11090 | -
anteisoheptadecanoyl-lipoteichoic acid synthesis (n=24), linked, unsubstituted | 24 CDPglycerol + Diglucosyl-1,2 dianteisoheptadecanoylglycerol <-> Anteisoheptadecanoyllipoteichoic acid (n=24), linked, unsubstituted + 24 CMP + 24 H+ | cytosol | 2.7.8.12 | BN1875_RS11580 | -
isotetradecanoyl-lipoteichoic acid synthesis (n=24), linked, unsubstituted | 24 CDPglycerol + Diglucosyl-1,2 diisotetradecanoylglycerol <-> 24 CMP + 24 H+ + Isotetradecanoyllipoteichoic acid (n=24), linked, unsubstituted | cytosol | 2.7.8.12 | BN1875_RS11580 | -
isotetradecanoyl-lipoteichoic acid synthesis (n=24), linked, N-acetylglucosamine substituted | Isotetradecanoyllipoteichoic acid (n=24), linked, unsubstituted + 24 UDP-N-acetyl-alpha-D-glucosamine(2-) <-> 24 H+ + Isotetradecanoyllipoteichoic acid (n=24), linked, N-acetyl-D-glucosamine + 24 UDP | cytosol | 2.7.8.- | BN1875_RS11090 | -
isopentadecanoyl-lipoteichoic acid synthesis (n=24), linked, unsubstituted | 24 CDPglycerol + Diglucosyl-1,2 diisopentadecanoylglycerol <-> 24 CMP + 24 H+ + Isopentadecanoyllipoteichoic acid (n=24), linked, unsubstituted | cytosol | 2.7.8.12 | BN1875_RS11580 | -
isopentadecanoyl-lipoteichoic acid synthesis (n=24), linked, N-acetylglucosamine substituted | Isopentadecanoyllipoteichoic acid (n=24), linked, unsubstituted + 24 UDP-N-acetyl-alpha-D-glucosamine(2-) <-> 24 H+ + Isopentadecanoyllipoteichoic acid (n=24), linked, N-acetyl-D-glucosamine + 24 UDP | cytosol | 2.7.8.- | BN1875_RS11090 | -
isohexadecanoyl-lipoteichoic acid synthesis (n=24), linked, unsubstituted | 24 CDPglycerol + Diglucosyl-1,2 diisohexadecanoylglycerol <-> 24 CMP + 24 H+ + Isohexadecanoyllipoteichoic acid (n=24), linked, unsubstituted | cytosol | 2.7.8.12 | BN1875_RS11580 | -
isohexadecanoyl-lipoteichoic acid synthesis (n=24), linked, N-acetylglucosamine substituted | Isohexadecanoyllipoteichoic acid (n=24), linked, unsubstituted + 24 UDP-N-acetyl-alpha-D-glucosamine(2-) <-> 24 H+ + Isohexadecanoyllipoteichoic acid (n=24), linked, N-acetyl-D-glucosamine + 24 UDP | cytosol | 2.7.8.- | BN1875_RS11090 | -
isoheptadecanoyl-lipoteichoic acid synthesis (n=24), linked, unsubstituted | 24 CDPglycerol + Diglucosyl-1,2 diisoheptadecanoylglycerol <-> 24 CMP + 24 H+ + Isoheptadecanoyllipoteichoic acid (n=24), linked, unsubstituted | cytosol | 2.7.8.12 | BN1875_RS11580 | -
UDP-N-acetylmuramoyl-L-alanyl-D-glutamyl-L-lysine:alanyl-D-alanine | D-Alanyl-D-alanine + ATP + UDP-N-acetylmuramoyl-L-alanyl-gamma-D-glutamyl-L-lysine <-> ADP + H+ + phosphate + UDP-N-acetylmuramoyl-L-alanyl-gamma-D-glutamyl-L-lysyl-D-alanyl-D-alanine | cytosol | - | BN1875_RS08575 | -
UDP-N-acetylenolpyruvoylglucosamine reductase | H+ + NADPH + UDP-N-acetyl-3-O-(1-carboxyvinyl)-D-glucosamine -> NADP+ + UDP-N-acetylmuramate | cytosol | 1.1.1.158 | BN1875_RS06470 | -
UDP-N-acetylmuramoyl-L-alanine synthetase | L-alanine + ATP + UDP-N-acetylmuramate -> ADP + H+ + phosphate + UDP-N-acetylmuramoyl-L-alanine | cytosol | 6.3.2.8 | BN1875_RS12220 | -
UDP-N-acetylmuramoyl-L-alanyl-D-glutamate synthetase | ATP + D-Glutamate + UDP-N-acetylmuramoyl-L-alanine -> ADP + H+ + phosphate + UDP-N-acetylmuramoyl-L-alanyl-D-glutamate | cytosol | 6.3.2.9 | BN1875_RS11000 | -
UDP-N-acetylmuramoyl-L-alanyl-D-glutamate:L-lysine ligase | ATP + L-lysine + UDP-N-acetylmuramoyl-L-alanyl-D-glutamate <-> ADP + H+ + phosphate + UDP-N-acetylmuramoyl-L-alanyl-alpha-D-glutamyl-L-lysine | cytosol | - | BN1875_RS04870 | -
UDP-N-acetylmuramoyl-L-alanyl-D-glutamyl-meso-2,6-diaminopimelate synthetase | meso-2,6-Diaminoheptanedioate + ATP + UDP-N-acetylmuramoyl-L-alanyl-D-glutamate -> ADP + H+ + phosphate + UDP-N-acetylmuramoyl-L-alanyl-D-gamma-glutamyl-meso-2,6-diaminopimelate | cytosol | 6.3.2.13 | - | -
UDP-N-acetylmuramoyl-L-alanyl-D-glutamyl-meso-2,6-diaminopimeloyl-D-alanyl-D-alanine synthetase | D-Alanyl-D-alanine + ATP + UDP-N-acetylmuramoyl-L-alanyl-D-gamma-glutamyl-meso-2,6-diaminopimelate -> ADP + H+ + phosphate + UDP-N-acetylmuramoyl-L-alanyl-D-glutamyl-meso-2,6-diaminopimeloyl-D-alanyl-D-alanine | cytosol | 6.3.2.15 | BN1875_RS08575 | -

Genes: BN1875_RS11090, BN1875_RS08810, BN1875_RS12000, BN1875_RS01295, BN1875_RS11605, BN1875_RS08510, BN1875_RS04870, BN1875_RS11580, BN1875_RS11570, BN1875_RS02120, BN1875_RS10010, BN1875_RS11445, BN1875_RS13510, BN1875_RS11995, BN1875_RS10995, BN1875_RS12820, BN1875_RS04900, BN1875_RS11255, BN1875_RS00815, BN1875_RS11695, BN1875_RS11700, BN1875_RS08575, BN1875_RS11005, BN1875_RS11000, BN1875_RS12220, BN1875_RS06470, BN1875_RS00605